Pathway: Ubiquitin mediated proteolysis - Falco cherrug (Saker falcon)
KEGG pathway fch04120
Organism: Falco cherrug (Saker falcon) (Eukaryotes > Animals > Birds > Falconiformes)
The steps and any description are KEGG's general ones. This genome's genes are matched to them by orthology.
Class: Genetic Information Processing > Folding, sorting and degradation

Genes:
- UBB (102046542): polyubiquitin-B [K08770]
- UBC (102046927): polyubiquitin-C [K08770]
- UBA52 (102046901): ubiquitin-60S ribosomal protein L40 [K02927]
- RPS27A (102050712): ubiquitin-40S ribosomal protein S27a [K02977]
- UBA7 (102058682): LOW QUALITY PROTEIN: ubiquitin-like modifier-activating enzyme 7 [K03178; EC 6.2.1.45]
- UBA1 (102058401): ubiquitin-like modifier-activating enzyme 1 [K03178; EC 6.2.1.45]
- SAE1 (102053213): SUMO-activating enzyme subunit 1 [K10684; EC 6.2.1.45]
- UBA2 (102059716): SUMO-activating enzyme subunit 2 [K10685; EC 6.2.1.45]
- UBA3 (102050724): NEDD8-activating enzyme E1 catalytic subunit isoform X2 [K10686; EC 6.2.1.64]
- UBA6 (102058008): ubiquitin-like modifier-activating enzyme 6 [K10699; EC 6.2.1.45]
- UBE2A (102052927): ubiquitin-conjugating enzyme E2 A [K10573; EC 2.3.2.23]
- UBE2B (102046207): ubiquitin-conjugating enzyme E2 B [K10574; EC 2.3.2.23]
- UBE2C (102046725): ubiquitin-conjugating enzyme E2 C [K06688; EC 2.3.2.23]
- UBE2D3 (102047682): ubiquitin-conjugating enzyme E2 D3 isoform X1 [K06689; EC 2.3.2.23]
- UBE2D2 (102051406): ubiquitin-conjugating enzyme E2 D2 [K06689; EC 2.3.2.23]
- UBE2D1 (102051966): ubiquitin-conjugating enzyme E2 D1 [K06689; EC 2.3.2.23]
- UBE2E1 (102055891): ubiquitin-conjugating enzyme E2 E1 [K20217; EC 2.3.2.23]
- UBE2E3 (102056282): ubiquitin-conjugating enzyme E2 E3 [K20217; EC 2.3.2.23]
- 102057923: ubiquitin-conjugating enzyme E2 E2 [K20217; EC 2.3.2.23]
- UBE2F (102053054): NEDD8-conjugating enzyme UBE2F isoform X1 [K10687; EC 2.3.2.34]
- UBE2G1 (102059293): LOW QUALITY PROTEIN: ubiquitin-conjugating enzyme E2 G1 [K10575; EC 2.3.2.23]
- UBE2G2 (102046604): ubiquitin-conjugating enzyme E2 G2 isoform X2 [K04555; EC 2.3.2.23]
- UBE2H (102048757): ubiquitin-conjugating enzyme E2 H [K10576; EC 2.3.2.23]
- UBE2I (102053890): SUMO-conjugating enzyme UBC9 [K10577]
- UBE2J1 (102049101): ubiquitin-conjugating enzyme E2 J1 [K10578; EC 2.3.2.23]
- UBE2J2 (102057348): ubiquitin-conjugating enzyme E2 J2 isoform X1 [K04554; EC 2.3.2.23]
- UBE2K (102058999): ubiquitin-conjugating enzyme E2 K isoform X3 [K04649; EC 2.3.2.23]
- 102056059: ubiquitin-conjugating enzyme E2 L3 [K04552; EC 2.3.2.23]
- UBE2L3 (102048740): ubiquitin-conjugating enzyme E2 L3 [K04552; EC 2.3.2.23]
- UBE2M (102052086): NEDD8-conjugating enzyme Ubc12 [K10579; EC 2.3.2.34]
- UBE2N (102047081): ubiquitin-conjugating enzyme E2 N [K10580; EC 2.3.2.23]
- UBE2O (102045675): (E3-independent) E2 ubiquitin-conjugating enzyme [K10581; EC 2.3.2.24]
- UBE2QL1 (102049167): ubiquitin-conjugating enzyme E2Q-like protein 1 [K10582; EC 2.3.2.23]
- UBE2Q1 (102049806): ubiquitin-conjugating enzyme E2 Q1 [K10582; EC 2.3.2.23]
- UBE2Q2 (102054978): ubiquitin-conjugating enzyme E2 Q2 [K10582; EC 2.3.2.23]
- CDC34 (102048735): ubiquitin-conjugating enzyme E2 R1 isoform X1 [K02207; EC 2.3.2.23]
- UBE2R2 (102046934): ubiquitin-conjugating enzyme E2 R2 [K02207; EC 2.3.2.23]
- UBE2W (102051497): ubiquitin-conjugating enzyme E2 W isoform X1 [K10688; EC 2.3.2.23, 2.3.2.25]
- UBE2Z (102055262): ubiquitin-conjugating enzyme E2 Z [K10585; EC 2.3.2.23]
- BIRC6 (102048946): baculoviral IAP repeat-containing protein 6 [K10586; EC 2.3.2.23]
- UBE3A (102052282): ubiquitin-protein ligase E3A isoform X1 [K10587; EC 2.3.2.26]
- UBE3B (102051387): ubiquitin-protein ligase E3B isoform X1 [K10588; EC 2.3.2.26]
- UBE3C (102046378): ubiquitin-protein ligase E3C isoform X2 [K10589; EC 2.3.2.26]
- SMURF1 (102057852): E3 ubiquitin-protein ligase SMURF1 [K04678; EC 2.3.2.26]
- SMURF2 (102050634): E3 ubiquitin-protein ligase SMURF2 isoform X1 [K04678; EC 2.3.2.26]
- ITCH (102049631): E3 ubiquitin-protein ligase Itchy homolog [K05632; EC 2.3.2.26]
- WWP1 (102050477): NEDD4-like E3 ubiquitin-protein ligase WWP1 isoform X1 [K05633; EC 2.3.2.26]
- WWP2 (102057100): NEDD4-like E3 ubiquitin-protein ligase WWP2 isoform X1 [K05630; EC 2.3.2.26]
- TRIP12 (102054758): E3 ubiquitin-protein ligase TRIP12 isoform X1 [K10590; EC 2.3.2.26]
- NEDD4 (102052139): E3 ubiquitin-protein ligase NEDD4 isoform X2 [K10591; EC 2.3.2.26]
- NEDD4L (102056095): E3 ubiquitin-protein ligase NEDD4-like isoform X1 [K13305; EC 2.3.2.26]
- UBR5 (102054130): E3 ubiquitin-protein ligase UBR5 [K10593; EC 2.3.2.26]
- HERC1 (102056023): LOW QUALITY PROTEIN: probable E3 ubiquitin-protein ligase HERC1 [K10594; EC 2.3.2.26]
- HERC2 (102046653): E3 ubiquitin-protein ligase HERC2 isoform X1 [K10595; EC 2.3.2.26]
- HERC3 (102055422): probable E3 ubiquitin-protein ligase HERC3 isoform X1 [K10614; EC 2.3.2.26]
- HERC4 (102057215): probable E3 ubiquitin-protein ligase HERC4 isoform X1 [K10615; EC 2.3.2.26]
- UBE4A (102055709): ubiquitin conjugation factor E4 A [K10596; EC 2.3.2.27]
- UBE4B (102056144): ubiquitin conjugation factor E4 B isoform X1 [K10597; EC 2.3.2.27]
- STUB1 (102051130): E3 ubiquitin-protein ligase CHIP [K09561; EC 2.3.2.27]
- PPIL2 (102047879): RING-type E3 ubiquitin-protein ligase PPIL2 [K10598; EC 5.2.1.8]
- PRPF19 (102055256): pre-mRNA-processing factor 19 [K10599; EC 2.3.2.27]
- UBOX5 (102049746): RING finger protein 37 [K10600; EC 2.3.2.27]
- MDM2 (102048171): E3 ubiquitin-protein ligase Mdm2 isoform X1 [K06643; EC 2.3.2.27]
- CBL (102058724): E3 ubiquitin-protein ligase CBL [K04707; EC 2.3.2.27]
- CBLB (102053933): E3 ubiquitin-protein ligase CBL-B isoform X1 [K22517; EC 2.3.2.27]
- PRKN (102048210): E3 ubiquitin-protein ligase parkin [K04556; EC 2.3.2.31]
- SIAH1 (102058058): E3 ubiquitin-protein ligase SIAH1 isoform X2 [K04506; EC 2.3.2.27]
- 102050681: protein PML-like [K10054; EC 2.3.2.-]
- PML (102050333): protein PML [K10054; EC 2.3.2.-]
- TRAF6 (102058044): TNF receptor-associated factor 6 isoform X1 [K03175; EC 2.3.2.27]
- MAP3K1 (102045898): mitogen-activated protein kinase kinase kinase 1 [K04416; EC 2.7.11.25]
- COP1 (102057361): E3 ubiquitin-protein ligase COP1 isoform X2 [K10143; EC 2.3.2.27]
- RCHY1 (102052138): RING finger and CHY zinc finger domain-containing protein 1 [K10144; EC 2.3.2.27]
- BIRC2 (102051620): baculoviral IAP repeat-containing protein 2 [K16060]
- XIAP (102051757): E3 ubiquitin-protein ligase XIAP isoform X1 [K04725; EC 2.3.2.27]
- BIRC7 (102056683): baculoviral IAP repeat-containing protein 7 isoform X1 [K16061]
- PIAS1 (102053653): E3 SUMO-protein ligase PIAS1 isoform X1 [K04706; EC 2.3.2.-]
- PIAS2 (102047316): E3 SUMO-protein ligase PIAS2 isoform X2 [K16063; EC 2.3.2.-]
- PIAS3 (102055726): E3 SUMO-protein ligase PIAS3 [K16064; EC 2.3.2.-]
- PIAS4 (102058141): E3 SUMO-protein ligase PIAS4 [K16065; EC 2.3.2.27]
- SYVN1 (102058913): E3 ubiquitin-protein ligase synoviolin [K10601; EC 2.3.2.27]
- NHLRC1 (102045781): E3 ubiquitin-protein ligase NHLRC1 [K10602; EC 2.3.2.27]
- AIRE (102057186): autoimmune regulator [K10603]
- MGRN1 (102055706): E3 ubiquitin-protein ligase MGRN1 isoform X1 [K10604; EC 2.3.2.27]
- BRCA1 (102051878): breast cancer type 1 susceptibility protein isoform X1 [K10605; EC 2.3.2.27]
- FANCL (102050014): E3 ubiquitin-protein ligase FANCL [K10606; EC 2.3.2.27]
- MID1 (102053970): E3 ubiquitin-protein ligase Midline-1 [K08285; EC 2.3.2.27]
- TRIM32 (102055780): LOW QUALITY PROTEIN: E3 ubiquitin-protein ligase TRIM32 [K10607; EC 2.3.2.27]
- TRIM37 (102059122): E3 ubiquitin-protein ligase TRIM37 isoform X5 [K10608; EC 2.3.2.27]
- RBX1 (102049129): E3 ubiquitin-protein ligase RBX1 [K03868; EC 2.3.2.32]
- CUL1 (102056187): cullin-1 [K03347]
- SKP1 (102046372): S-phase kinase-associated protein 1 [K03094]
- BTRC (102054729): F-box/WD repeat-containing protein 1A isoform X1 [K03362]
- FBXW11 (102057588): F-box/WD repeat-containing protein 11 [K03362]
- SKP2 (102053148): S-phase kinase-associated protein 2 [K03875]
- FBXW7 (102053226): F-box/WD repeat-containing protein 7 isoform X2 [K10260]
- RRP8 (102050362): ribosomal RNA-processing protein 8 isoform X1 [K10260]
- FBXO2 (102052424): LOW QUALITY PROTEIN: F-box only protein 2 [K10099]
- FBXO4 (102055233): F-box only protein 4 [K10291]
- CUL2 (102057074): cullin-2 isoform X2 [K03870]
- ELOC (102057017): elongin-C [K03872]
- CUL3 (102054693): cullin-3 isoform X1 [K03869]
- KEAP1 (102055868): kelch-like ECH-associated protein 1 [K10456]
- KLHL13 (102048474): kelch-like protein 13 isoform X1 [K10447]
- 102054632: kelch-like protein 9 [K10447]
- RHOBTB2 (102057567): rho-related BTB domain-containing protein 2 [K07868]
- RHOBTB1 (102058757): rho-related BTB domain-containing protein 1 isoform X2 [K07868]
- CUL4B (102059042): cullin-4B [K10609]
- CUL4A (102052151): cullin-4A isoform X1 [K10609]
- DDB1 (102056097): DNA damage-binding protein 1 [K10610]
- DDB2 (102048021): DNA damage-binding protein 2 isoform X1 [K10140]
- ERCC8 (102059329): DNA excision repair protein ERCC-8 isoform X2 [K10570]
- DET1 (102058079): DET1 homolog [K10571]
- CUL5 (102058313): cullin-5 [K10612]
- SOCS1 (102054761): suppressor of cytokine signaling 1 [K04694]
- SOCS3 (102058593): suppressor of cytokine signaling 3 [K04696]
- FBXW8 (102052226): F-box/WD repeat-containing protein 8 [K10264]
- ANAPC2 (102059245): anaphase-promoting complex subunit 2 [K03349]
- CDC20 (102054040): cell division cycle protein 20 homolog [K03363]
- FZR1 (102060120): fizzy-related protein homolog [K03364]
- ANAPC1 (102058801): LOW QUALITY PROTEIN: anaphase-promoting complex subunit 1 [K03348]
- CDC27 (102047112): cell division cycle protein 27 homolog isoform X2 [K03350]
- ANAPC4 (102056193): anaphase-promoting complex subunit 4 isoform X1 [K03351]
- ANAPC5 (102050436): anaphase-promoting complex subunit 5 [K03352]
- CDC16 (102051139): cell division cycle protein 16 homolog isoform X1 [K03353]
- ANAPC7 (102049913): anaphase-promoting complex subunit 7 [K03354]
- CDC23 (102046316): cell division cycle protein 23 homolog [K03355]
- ANAPC10 (102060033): anaphase-promoting complex subunit 10 [K03357]
- ANAPC13 (102050582): anaphase-promoting complex subunit 13 [K12456]
- ANAPC15 (102057326): anaphase-promoting complex subunit 15 isoform X1 [K25228]
- ANAPC16 (102053271): anaphase-promoting complex subunit 16 [K25229]
